3,4-dihydroxybenzoate biosynthesis in Paracoccus haeundaensis

Class: Aromatic compound metabolism. Proteins placed by automatic annotation (unreviewed entries).

Sub-pathway: 3,4-dihydroxybenzoate from 3-dehydroquinate
Step 2 of 2: 3-dehydroshikimate dehydratase (EC 4.2.1.118). Genes: FHD67_03925 (A0A5C4RAU0)
  3-dehydroshikimate = 3,4-dihydroxybenzoate + H2O [RHEA:24848]
